One subsystem of EMBL GEMs Mariprofundus ferrooxydans PV 1, a genome-scale metabolic model of Mariprofundus ferrooxydans PV 1: 5 reactions and 8 genes.
The model file names no subsystems; reactions are grouped by the subsystem or pathway that their identifiers have in BiGG, VMH, KEGG or MetaCyc, so a group may be only a fragment of its pathway.

- ATP + L-Glutamate + Ammonium → ADP + L-Glutamine + H+ + Phosphate in the cytosol. Glutamine synthetase (EC 6.3.1.2), encoded by WP_009850485.1 or WP_009851282.1 or WP_009851522.1.
- L-Glutamine + H2O → L-Glutamate + Ammonium in the cytosol. Glutaminase (EC 6.3.5.5), encoded by WP_009851468.1.
- L-Glutamate + H+ → 4-Aminobutanoate + CO2 in the cytosol. Glutamate Decarboxylase (EC 4.1.1.15), encoded by WP_009849380.1.
- L-Glutamate + H2O + NAD+ → 2-Oxoglutarate + H+ + NADH + Ammonium in the cytosol. Glutamate dehydrogenase  NAD (EC 1.4.1.4), encoded by WP_009849889.1.
- 2-Oxoglutarate + L-Glutamine + H+ + NADPH → 2 L-Glutamate + NADP+ in the cytosol. Glutamate synthase (NADPH) (EC 1.4.1.13), encoded by WP_009850831.1 and WP_009850832.1.

Subsystem: Glutamate metabolism